Organism: Homo sapiens
Evidence: text mining, prediction, high-throughput screens or automatic expansion of pathway diagrams; not curated as such by hand

Text-mined or predicted regulation:
- JAK2 (Tyrosine-protein kinase JAK2) acts on [this gene product] [REACH, Sparser; PMID 25481334, 28689994]
- AR (Androgen receptor) regulates transcription of [this gene product] [HTRIdb, RegNetwork, TRED, DoRothEA confidence D; PMID 20610535]
- PGR (Progesterone receptor) induces transcription of [this gene product] [GEREDB; PMID 20702525]
- Transcription factors without a cited paper, each regulates transcription of [this gene product]: CEBPA, CTCF, FOXA1, GATA3, STAT1 [PAZAR, DoRothEA confidence D]; NFKB1, PRDM14, RFX5, SMAD3, SREBF2, VDR, ZNF92 [ReMap, DoRothEA confidence D]; RARA [RegNetwork, TRED, DoRothEA confidence D]; TFAP2C [ARACNe-GTEx, ENCODE-proximal, PAZAR, DoRothEA confidence D]
- Phosphorylation at Tyr643 by JAK2 [REACH, Sparser; PMID 25481334, 28689994]

Target: STRA6
Identifier: Q9BX79
Protein name: Receptor for retinol uptake STRA6